Receptor: EFNB3
Organism: Callithrix jacchus

Ligands in cell-cell communication lists:
1. EPHA4: listed by ConnectomeDB2025; inferred from the human pair; PMID 22568954
2. EPHB1: listed by ConnectomeDB2025; inferred from the human pair; PMID 22568954
3. EPHB2: listed by ConnectomeDB2025; inferred from the human pair; PMID 20410461, 22568954
4. EPHB3: listed by ConnectomeDB2025; inferred from the human pair; PMID 22568954, 38426726
5. EPHB4: listed by ConnectomeDB2025; inferred from the human pair; PMID 22568954
6. EPHB6: listed by ConnectomeDB2025; inferred from the human pair; PMID 22568954
7. RELN: listed by ConnectomeDB2025; inferred from the human pair; PMID 21460838